Peptidoglycan biosynthesis in Serinicoccus hydrothermalis

Class: Cell wall biogenesis. Proteins placed by automatic annotation (unreviewed entries).

Member: D-alanine--D-alanine ligase (EC 6.3.2.4). Genes: ddl (SGUI_3239, A0A1B1NGT6)
  2 D-alanine + ATP = D-alanyl-D-alanine + ADP + phosphate + H(+) [RHEA:11224]
Member: UDP-N-acetylmuramate dehydrogenase (EC 1.3.1.98). Genes: murB (SGUI_2858, A0A1B1NFP5)
  UDP-N-acetyl-alpha-D-muramate + NADP(+) = UDP-N-acetyl-3-O-(1-carboxyvinyl)-alpha-D-glucosamine + NADPH + H(+) [RHEA:12248]
Member: glutamate racemase (EC 5.1.1.3). Genes: murI (SGUI_1184, A0A1B1NAX0)
  L-glutamate = D-glutamate [RHEA:12813]
Member: UDP-N-acetylmuramoyl-L-alanine--D-glutamate ligase (EC 6.3.2.9). Genes: murD (SGUI_0880, A0A1B1NA27)
  UDP-N-acetyl-alpha-D-muramoyl-L-alanine + D-glutamate + ATP = UDP-N-acetyl-alpha-D-muramoyl-L-alanyl-D-glutamate + ADP + phosphate + H(+) [RHEA:16429]
Member: UDP-N-acetylmuramate--L-alanine ligase (EC 6.3.2.8). Genes: murC (SGUI_0877, A0A1B1NA06)
  UDP-N-acetyl-alpha-D-muramate + L-alanine + ATP = UDP-N-acetyl-alpha-D-muramoyl-L-alanine + ADP + phosphate + H(+) [RHEA:23372]
Member: UDP-N-acetylmuramoyl-tripeptide--D-alanyl-D-alanine ligase (EC 6.3.2.10). Genes: murF (SGUI_0882, A0A1B1NA40)
  D-alanyl-D-alanine + UDP-N-acetyl-alpha-D-muramoyl-L-alanyl-gamma-D-glutamyl-meso-2,6-diaminopimelate + ATP = UDP-N-acetyl-alpha-D-muramoyl-L-alanyl-gamma-D-glutamyl-meso-2,6-diaminopimeloyl-D-alanyl-D-alanine + ADP + phosphate + H(+) [RHEA:28374]
Member: phospho-N-acetylmuramoyl-pentapeptide-transferase (EC 2.7.8.13). Genes: mraY (SGUI_0881, A0A1B1NA13), mraY (SGUI_1990, A0A1B1ND87)
  UDP-N-acetyl-alpha-D-muramoyl-L-alanyl-gamma-D-glutamyl-meso-2,6-diaminopimeloyl-D-alanyl-D-alanine + di-trans,octa-cis-undecaprenyl phosphate = di-trans,octa-cis-undecaprenyl diphospho-N-acetyl-alpha-D-muramoyl-L-alanyl-D-glutamyl-meso-2,6-diaminopimeloyl-D-alanyl-D-alanine + UMP [RHEA:28386]
Member: undecaprenyldiphospho-muramoylpentapeptide beta-N-acetylglucosaminyltransferase (EC 2.4.1.227). Genes: murG (SGUI_0878, A0A1B1NA38)
  di-trans,octa-cis-undecaprenyl diphospho-N-acetyl-alpha-D-muramoyl-L-alanyl-D-glutamyl-meso-2,6-diaminopimeloyl-D-alanyl-D-alanine + UDP-N-acetyl-alpha-D-glucosamine = di-trans,octa-cis-undecaprenyl diphospho-[N-acetyl-alpha-D-glucosaminyl-(1->4)]-N-acetyl-alpha-D-muramoyl-L-alanyl-D-glutamyl-meso-2,6-diaminopimeloyl-D-alanyl-D-alanine + UDP + H(+) [RHEA:31227]
Member: lipid II isoglutaminyl synthase (glutamine-hydrolyzing) (EC 6.3.5.13); glutaminase (EC 3.5.1.2). Genes: gatD (SGUI_3066, A0A1B1NGA5)
  beta-D-GlcNAc-(1->4)-Mur2Ac(oyl-L-Ala-gamma-D-Glu-L-Lys-D-Ala-D-Ala)-di-trans,octa-cis-undecaprenyl diphosphate + L-glutamine + ATP + H2O = beta-D-GlcNAc-(1->4)-Mur2Ac(oyl-L-Ala-D-isoglutaminyl-L-Lys-D-Ala-D-Ala)-di-trans,octa-cis-undecaprenyl diphosphate + L-glutamate + ADP + phosphate + H(+) [RHEA:57928]
  L-glutamine + H2O = L-glutamate + NH4(+) [RHEA:15889]
Member: lipid II isoglutaminyl synthase (glutamine-hydrolyzing) (EC 6.3.5.13). Genes: murT (SGUI_3065, A0A1B1NGD6)
  beta-D-GlcNAc-(1->4)-Mur2Ac(oyl-L-Ala-gamma-D-Glu-L-Lys-D-Ala-D-Ala)-di-trans,octa-cis-undecaprenyl diphosphate + L-glutamine + ATP + H2O = beta-D-GlcNAc-(1->4)-Mur2Ac(oyl-L-Ala-D-isoglutaminyl-L-Lys-D-Ala-D-Ala)-di-trans,octa-cis-undecaprenyl diphosphate + L-glutamate + ADP + phosphate + H(+) [RHEA:57928]
  beta-D-GlcNAc-(1->4)-Mur2Ac(oyl-L-Ala-gamma-D-Glu-L-Lys-D-Ala-D-Ala)-di-trans,octa-cis-undecaprenyl diphosphate + ATP = beta-D-GlcNAc-(1->4)-Mur2Ac(oyl-L-Ala-gamma-D-O-P-Glu-L-Lys-D-Ala-D-Ala)-di-trans,octa-cis-undecaprenyl diphosphate + ADP [RHEA:59488]
  beta-D-GlcNAc-(1->4)-Mur2Ac(oyl-L-Ala-gamma-D-O-P-Glu-L-Lys-D-Ala-D-Ala)-di-trans,octa-cis-undecaprenyl diphosphate + NH4(+) = beta-D-GlcNAc-(1->4)-Mur2Ac(oyl-L-Ala-D-isoglutaminyl-L-Lys-D-Ala-D-Ala)-di-trans,octa-cis-undecaprenyl diphosphate + phosphate + H(+) [RHEA:57932]
Other members. Genes: SGUI_0752 (A0A1B1N9Q8), murE (SGUI_1681, A0A1B1NCB9), SGUI_2823 (A0A1B1NFL8)
